L-methionine biosynthesis via salvage pathway in Oppiella nova

Class: Amino-acid biosynthesis. Proteins placed by automatic annotation (unreviewed entries).

Sub-pathway: L-methionine from S-methyl-5-thio-alpha-D-ribose 1-phosphate
Step 5 of 6: acireductone dioxygenase (Ni(2+)-requiring) (EC 1.13.11.53); acireductone dioxygenase (Fe(2+)-requiring) (EC 1.13.11.54). Genes: ONB1V03_LOCUS6407 (A0A7R9LTU4)
  1,2-dihydroxy-5-(methylsulfanyl)pent-1-en-3-one + O2 = 3-(methylsulfanyl)propanoate + CO + formate + 2 H(+) [RHEA:14161]
  1,2-dihydroxy-5-(methylsulfanyl)pent-1-en-3-one + O2 = 4-methylsulfanyl-2-oxobutanoate + formate + 2 H(+) [RHEA:24504]
